UMP biosynthesis via de novo pathway in Flavobacterium kingsejongi

Class: Pyrimidine metabolism. Proteins placed by automatic annotation (unreviewed entries).

Sub-pathway: (S)-dihydroorotate from bicarbonate
Step 1 of 3: carbamoyl-phosphate synthase (glutamine-hydrolyzing) (EC 6.3.5.5); glutaminase (EC 3.5.1.2). Genes: carA (FK004_08855, A0A2S1LNK3)
  hydrogencarbonate + L-glutamine + 2 ATP + H2O = carbamoyl phosphate + L-glutamate + 2 ADP + phosphate + 2 H(+) [RHEA:18633]
  L-glutamine + H2O = L-glutamate + NH4(+) [RHEA:15889]
Step 2 of 3: aspartate carbamoyltransferase (EC 2.1.3.2). Genes: pyrB (FK004_13335, A0A2S1LQY6)
  carbamoyl phosphate + L-aspartate = N-carbamoyl-L-aspartate + phosphate + H(+) [RHEA:20013]

Sub-pathway: orotate from (S)-dihydroorotate (quinone route)
Step 1 of 1: dihydroorotate dehydrogenase (quinone) (EC 1.3.5.2). Genes: pyrD (FK004_11200, A0A2S1LPS5)
  (S)-dihydroorotate + a quinone = orotate + a quinol [RHEA:30187]

Sub-pathway: UMP from orotate
Step 1 of 2: orotate phosphoribosyltransferase (EC 2.4.2.10). Genes: pyrE (FK004_16995, A0A2S1LSR8)
  orotidine 5'-phosphate + diphosphate = orotate + 5-phospho-alpha-D-ribose 1-diphosphate [RHEA:10380]
Step 2 of 2: orotidine-5'-phosphate decarboxylase (EC 4.1.1.23). Genes: pyrF (FK004_10200, A0A2S1LP97)
  orotidine 5'-phosphate + H(+) = UMP + CO2 [RHEA:11596]
